A KEGG organism pathway
Organism: Streptomyces albireticuli (Prokaryotes > Bacteria > Actinomycetota > Streptomyces)
The steps and any description are KEGG's general ones. This genome's genes are matched to them by orthology.

[Reactions]
- Dolichyl phosphate D-mannose + [Protein]-L-serine => (Man)1 (Ser/Thr)1. Dolichyl phosphate D-mannose + [Protein]-L-serine <=> Dolichyl phosphate + G13027 (R07620, EC 2.4.1.109). Catalysed by dolichyl-phosphate-mannose-protein mannosyltransferase: SMD11_4062.

Name of this pathway: Mannose type O-glycan biosynthesis - Streptomyces albireticuli
KEGG pathway salj00515
Class: Metabolism > Glycan biosynthesis and metabolism
